L-histidine biosynthesis in Acinetobacter beijerinckii CIP 110307

Class: Amino-acid biosynthesis. Proteins placed by automatic annotation (unreviewed entries).

Sub-pathway: L-histidine from 5-phospho-alpha-D-ribose 1-diphosphate
Step 1 of 9: ATP phosphoribosyltransferase (EC 2.4.2.17). Genes: hisG (F933_00334, N9FVZ0)
  1-(5-phospho-beta-D-ribosyl)-ATP + diphosphate = 5-phospho-alpha-D-ribose 1-diphosphate + ATP [RHEA:18473]
Step 3 of 9: phosphoribosyl-AMP cyclohydrolase (EC 3.5.4.19); phosphoribosyl-ATP diphosphatase (EC 3.6.1.31). Genes: hisI (F933_02941, N9E094), hisI (F933_02191, N9FGM6)
  1-(5-phospho-beta-D-ribosyl)-5'-AMP + H2O = 1-(5-phospho-beta-D-ribosyl)-5-[(5-phospho-beta-D-ribosylamino)methylideneamino]imidazole-4-carboxamide [RHEA:20049]
  1-(5-phospho-beta-D-ribosyl)-ATP + H2O = 1-(5-phospho-beta-D-ribosyl)-5'-AMP + diphosphate + H(+) [RHEA:22828]
Step 4 of 9: 1-(5-phosphoribosyl)-5-[(5-phosphoribosylamino)methylideneamino]imidazole-4-carboxamide isomerase (EC 5.3.1.16). Genes: hisA (F933_01559, N9E9J6)
  1-(5-phospho-beta-D-ribosyl)-5-[(5-phospho-beta-D-ribosylamino)methylideneamino]imidazole-4-carboxamide = 5-[(5-phospho-1-deoxy-D-ribulos-1-ylimino)methylamino]-1-(5-phospho-beta-D-ribosyl)imidazole-4-carboxamide [RHEA:15469]
Step 5 of 9: imidazole glycerol-phosphate synthase (EC 4.3.2.10). Genes: hisF (F933_01567, N9FQA5)
  5-[(5-phospho-1-deoxy-D-ribulos-1-ylimino)methylamino]-1-(5-phospho-beta-D-ribosyl)imidazole-4-carboxamide + L-glutamine = D-erythro-1-(imidazol-4-yl)glycerol 3-phosphate + 5-amino-1-(5-phospho-beta-D-ribosyl)imidazole-4-carboxamide + L-glutamate + H(+) [RHEA:24793]
Step 5 of 9: imidazole glycerol-phosphate synthase (EC 4.3.2.10); glutaminase (EC 3.5.1.2). Genes: hisH (F933_01556, N9FIH2)
  5-[(5-phospho-1-deoxy-D-ribulos-1-ylimino)methylamino]-1-(5-phospho-beta-D-ribosyl)imidazole-4-carboxamide + L-glutamine = D-erythro-1-(imidazol-4-yl)glycerol 3-phosphate + 5-amino-1-(5-phospho-beta-D-ribosyl)imidazole-4-carboxamide + L-glutamate + H(+) [RHEA:24793]
  L-glutamine + H2O = L-glutamate + NH4(+) [RHEA:15889]
Step 6 of 9: imidazoleglycerol-phosphate dehydratase (EC 4.2.1.19). Genes: hisB (F933_01555, N9FQK2)
  D-erythro-1-(imidazol-4-yl)glycerol 3-phosphate = 3-(imidazol-4-yl)-2-oxopropyl phosphate + H2O [RHEA:11040]
Step 7 of 9: histidinol-phosphate transaminase (EC 2.6.1.9). Genes: hisC (F933_00332, N9EFJ2)
  L-histidinol phosphate + 2-oxoglutarate = 3-(imidazol-4-yl)-2-oxopropyl phosphate + L-glutamate [RHEA:23744]
Step 9 of 9: histidinol dehydrogenase (EC 1.1.1.23). Genes: hisD (F933_00333, N9EF01)
  L-histidinol + 2 NAD(+) + H2O = L-histidine + 2 NADH + 3 H(+) [RHEA:20641]

Not placed at a step:
Other members. Genes: hisZ (F933_02909, N9F881)
